# Sulfur relay system - Brachybacterium kimchii
KEGG pathway bki04122
Organism: Brachybacterium kimchii (Prokaryotes > Bacteria > Actinomycetota > Brachybacterium)
The steps and any description are KEGG's general ones. This genome's genes are matched to them by orthology.
Class: Genetic Information Processing > Folding, sorting and degradation

Ubiquitin and ubiquitin-like proteins (Ubls) are signalling messengers that control many cellular functions, such as cell proliferation, apoptosis, and DNA repair. It is suggested that Ub-protein modification evolved from prokaryotic sulfurtransfer systems. Molybdenum cofactor (Moco) and thiamin are sulfur-containing cofactors whose biosynthesis includes a key sulfur transfer step that uses unique sulfur carrier proteins, MoaD and ThiS. Ubiquitin, MoaD, and ThiS are all structurally related proteins whose C-termini are activated through adenylation by homologous E1-like enzymes. s2T biosynthesis may share similar chemistry with Moco and thiamin synthesis. In Saccharomyces cerevisiae, Urm1 and Uba4 function as part of a ubl protein conjugation system, though they have sequence homology to bacterial sulfur-transfer enzymes and the ability to function in sulfur transfer.

Interactions and regulation (reference wiring, genes placed by orthology):
  M4486_02540 [iscS]/M4486_15825 [iscS] activates M4486_15905 [TST]/M4486_17495 [TST].
  M4486_02770 [moaD] binds M4486_02775 [moeZR].
  M4486_02770 [moaD] activates M4486_03020 [MOCS2B].
  M4486_02540 [iscS]/M4486_15825 [iscS] activates M4486_02775 [moeZR].

Genes:
  M4486_02540: cysteine desulfurase [K04487; EC 2.8.1.7]
  M4486_15825: cysteine desulfurase [K04487; EC 2.8.1.7]
  M4486_15905: sulfurtransferase [K01011; EC 2.8.1.1, 2.8.1.2]
  M4486_17495: sulfurtransferase [K01011; EC 2.8.1.1, 2.8.1.2]
  mnmA (M4486_02545): tRNA 2-thiouridine(34) synthase MnmA [K00566; EC 2.8.1.13]
  M4486_03020: molybdenum cofactor biosynthesis protein MoaE [K03635; EC 2.8.1.12]
  moaA (M4486_03015): GTP 3',8-cyclase MoaA [K03639; EC 4.1.99.22]
  M4486_02770: MoaD/ThiS family protein [K03636]
  M4486_02775: ThiF family adenylyltransferase [K21147; EC 2.7.7.80, 2.7.7.-, 2.8.1.11, 2.8.1.-]
  moaC (M4486_03005): cyclic pyranopterin monophosphate synthase MoaC [K03637; EC 4.6.1.17]
